A KEGG organism pathway
Organism: Providencia hangzhouensis (Prokaryotes > Bacteria > Enterobacteria > Providencia)
The steps and any description are KEGG's general ones. This genome's genes are matched to them by orthology.

[Reactions]
L-Tryptophan => Indole. L-Tryptophan + H2O <=> Indole + Pyruvate + Ammonia (R00673, EC 4.1.99.1). Catalysed by tryptophanase: PZ638_17155.
3-Hydroxyanthranilate => Cinnavalininate. 2 3-Hydroxyanthranilate + 4 Oxygen <=> Cinnavalininate + 2 Superoxide + 2 Hydrogen peroxide + 2 H+ (R02670, EC 1.11.1.6). Catalysed by catalase: PZ638_08285.
Indolepyruvate => Indole-3-acetaldehyde. Indolepyruvate <=> Indole-3-acetaldehyde + CO2 (R01974, EC 4.1.1.74). Catalysed by indolepyruvate decarboxylase: PZ638_04790, PZ638_11900.
3-Indoleacetonitrile => Indole-3-acetate. 3-Indoleacetonitrile + 2 H2O <=> Indole-3-acetate + Ammonia (R03093, EC 3.5.5.1). Catalysed by nitrilase: PZ638_02320.
2-Oxoadipate => Glutaryl-CoA. 2-Oxoadipate + CoA + NAD+ <=> Glutaryl-CoA + CO2 + NADH + H+ (R01933, EC 1.2.1.-). Catalysed by dihydrolipoyl dehydrogenase: lpdA (PZ638_06220); 2-oxoglutarate dehydrogenase E2 component (dihydrolipoamide succinyltransferase): odhB (PZ638_15255).
Crotonoyl-CoA => (S)-3-Hydroxybutanoyl-CoA. (S)-3-Hydroxybutanoyl-CoA <=> Crotonoyl-CoA + H2O (R03026, EC 4.2.1.17). Catalysed by enoyl-CoA hydratase: paaF (PZ638_00875); 3-hydroxyacyl-CoA dehydrogenase / enoyl-CoA hydratase / 3-hydroxybutyryl-CoA epimerase: fadJ (PZ638_07875); 3-hydroxyacyl-CoA dehydrogenase / enoyl-CoA hydratase / 3-hydroxybutyryl-CoA epimerase / enoyl-CoA isomerase: fadB (PZ638_02765).
(S)-3-Hydroxybutanoyl-CoA => Acetoacetyl-CoA. (S)-3-Hydroxybutanoyl-CoA + NAD+ <=> Acetoacetyl-CoA + NADH + H+ (R01975, EC 1.1.1.35). Catalysed by 3-hydroxyacyl-CoA dehydrogenase / enoyl-CoA hydratase / 3-hydroxybutyryl-CoA epimerase: fadJ; 3-hydroxyacyl-CoA dehydrogenase / enoyl-CoA hydratase / 3-hydroxybutyryl-CoA epimerase / enoyl-CoA isomerase: fadB.
Acetoacetyl-CoA => Acetyl-CoA. 2 Acetyl-CoA <=> CoA + Acetoacetyl-CoA (R00238, EC 2.3.1.9). Catalysed by acetyl-CoA C-acetyltransferase: PZ638_18195.

Name of this pathway: Tryptophan metabolism - Providencia hangzhouensis
KEGG pathway phag00380
Class: Metabolism > Amino acid metabolism
